MapMan bin: RNA biosynthesis > transcriptional regulation > B3  transcription factor superfamily > transcription factor (LAV-VAL)
Species: Olea europaea
Database: MapMan bin assignment (PLAZA 5.0)
Identifier: 15.5.5.4
Parent bin: RNA biosynthesis > transcriptional regulation > B3  transcription factor superfamily

Genes assigned to this bin (10):
Oeu029203.3 Oeu011382.3 Oeu038227.1 Oeu050826.1 Oeu016122.2 Oeu015571.1 Oeu057983.1 Oeu058236.1 Oeu064682.1 Oeu058237.1
